Methylglyoxal degradation in Sphingomonas paucimobilis NBRC 13935

Class: Secondary metabolite metabolism. Proteins placed by automatic annotation (unreviewed entries).

Sub-pathway: (R)-lactate from methylglyoxal
Step 1 of 2: lactoylglutathione lyase (EC 4.4.1.5). Genes: gloA (SP6_36_00880, A0A0C9N464)
  (R)-S-lactoylglutathione = methylglyoxal + glutathione [RHEA:19069]
Step 2 of 2: hydroxyacylglutathione hydrolase (EC 3.1.2.6). Genes: gloB (SP6_15_00170, A0A0C9N158)
  an S-(2-hydroxyacyl)glutathione + H2O = a 2-hydroxy carboxylate + glutathione + H(+) [RHEA:21864]
